One subsystem of EMBL GEMs Demequina lutea NBRC 106155, a genome-scale metabolic model of Demequina lutea NBRC 106155: 10 reactions and 4 genes.
The model file names no subsystems; reactions are grouped by the subsystem or pathway that their identifiers have in BiGG, VMH, KEGG or MetaCyc, so a group may be only a fragment of its pathway.

- H2O + Two linked disacharide pentapeptide and tripeptide murein units (uncrosslinked, middle of chain) -> D-Alanine + Two linked disacharide tetrapeptide and tripeptide murein units (uncrosslinked, middle of chain) in the periplasm. Murein D,D-carboxypeptidase (murein5p3p) (periplasm) (EC 3.4.16.4), encoded by WP_062076166.1.
- 2 Undecaprenyl-diphospho-N-acetylmuramoyl-(N-acetylglucosamine)-L-ala-D-glu-meso-2,6-diaminopimeloyl-D-ala-D-ala [cytosol] -> 2 H+ [cytosol] + 2 Undecaprenyl diphosphate [cytosol] + Two linked disacharide pentapeptide murein units (uncrosslinked, middle of chain) [periplasm]. Murein polymerizing transglycosylase, encoded by WP_083971807.1 or WP_083972061.1.
- Two linked disacharide pentapeptide murein units (uncrosslinked, middle of chain) -> D-Alanine + Two disacharide linked murein units, pentapeptide crosslinked tetrapeptide (A2pm->D-ala) (middle of chain) in the periplasm. Murein crosslinking transpeptidase 1A:(A2pm->D-ala) (periplasm), encoded by WP_062075684.1.
- H2O + Two disacharide linked murein units, pentapeptide crosslinked tetrapeptide (A2pm->D-ala) (middle of chain) -> D-Alanine + Two disacharide linked murein units, tetrapeptide corsslinked tetrapeptide (A2pm->D-ala) (middle of chain) in the periplasm. Murein D,D-carboxypeptidase (murein5px4p) (periplasm) (EC 3.4.16.4), encoded by WP_062076166.1.
- Two linked disacharide pentapeptide murein units (uncrosslinked, middle of chain) -> D-Alanyl-D-alanine + Two disacharide linked murein units, pentapeptide corsslinked tripeptide (A2pm->A2pm) (middle of chain) in the periplasm. Murein crosslinking transpeptidase 1B:(A2pm->A2pm) (periplasm), encoded by WP_062075684.1.
- H2O + Two linked disacharide pentapeptide murein units (uncrosslinked, middle of chain) -> D-Alanine + Two linked disacharide pentapeptide and tetrapeptide murein units (uncrosslinked, middle of chain) in the periplasm. Murein D,D-carboxypeptidase (murein5p5p) (periplasm) (EC 3.4.16.4), encoded by WP_062076166.1.
- H2O + Two linked disacharide pentapeptide and tetrapeptide murein units (uncrosslinked, middle of chain) -> D-Alanine + Two linked disacharide tetrapeptide murein units (uncrosslinked, middle of chain) in the periplasm. Murein D,D-carboxypeptidase (murein5p4p) (periplasm) (EC 3.4.16.4), encoded by WP_062076166.1.
- Undecaprenyl-diphospho-N-acetylmuramoyl-(N-acetylglucosamine)-L-ala-D-glu-meso-2,6-diaminopimeloyl-D-ala-D-ala [cytosol] + Two linked disacharide pentapeptide murein units (uncrosslinked, middle of chain) [periplasm] -> H+ [cytosol] + Undecaprenyl diphosphate [cytosol] + Three linked disacharide pentapeptide murein units (uncrosslinked, middle of chain) [periplasm]. Murein polymerizing transglycosylase 2 (three linked units), no gene assigned.
- Three linked disacharide pentapeptide murein units (uncrosslinked, middle of chain) -> 2 D-Alanine + Three disacharide linked murein units (pentapeptide crosslinked tetrapeptide (A2pm->D-ala) tetrapeptide corsslinked tetrapeptide (A2pm->D-ala)) (middle of chain) in the periplasm. Murein crosslinking transpeptidase 1A:(A2pm->D-ala) (periplasm), encoded by WP_062075684.1.
- H2O + Three disacharide linked murein units (pentapeptide crosslinked tetrapeptide (A2pm->D-ala) tetrapeptide corsslinked tetrapeptide (A2pm->D-ala)) (middle of chain) -> D-Alanine + Three disacharide linked murein units (tetrapeptide crosslinked tetrapeptide (A2pm->D-ala) & tetrapeptide corsslinked tetrapeptide (A2pm->D-ala)) (middle of chain) in the periplasm. Murein D,D-carboxypeptidase (murein5px4px4p) (periplasm) (EC 3.4.16.4), encoded by WP_062076166.1.

Genes: WP_062075684.1, WP_062076166.1, WP_083971807.1, WP_083972061.1

Subsystem: Murein Biosynthesis